Glyoxylate cycle in Thalassococcus profundi

Class: Carbohydrate metabolism. Proteins placed by automatic annotation (unreviewed entries).

Sub-pathway: (S)-malate from isocitrate
Step 2 of 2: malate synthase (EC 2.3.3.9). Genes: glcB (DU478_04730, A0A369TQ93)
  glyoxylate + acetyl-CoA + H2O = (S)-malate + CoA + H(+) [RHEA:18181]
